One subsystem of Path2Models BMID000000142146, a genome-scale metabolic model of Thiomonas sp. (strain 3As): 7 reactions and 5 genes.
The model assigns no subsystems; reactions are grouped by the KEGG pathway of their KEGG reaction, so a group may be only a fragment of its pathway. Arrows are two-way because the pipeline did not curate directions.

- glycerone phosphate <=> D-glyceraldehyde 3-phosphate in the intracellular. D-glyceraldehyde-3-phosphate aldose-ketose-isomerase (EC 5.3.1.1), encoded by tpiA [THI_2642].
- H2O + 1D-myo-inositol 3-phosphate(2-) <=> myo-inositol + phosphate in the intracellular. 1D-myo-Inositol 3-phosphate phosphohydrolase (EC 3.1.3.25), encoded by THI_RS05545 [THI_1216] or THI_RS05690 [THI_1249].
- H2O + 1D-myo-inositol 4-phosphate(2-) <=> myo-inositol + phosphate in the intracellular. 1D-myo-Inositol 4-phosphate phosphohydrolase (EC 3.1.3.25), encoded by THI_RS05545 [THI_1216] or THI_RS05690 [THI_1249].
- H2O + 1D-myo-inositol 1-phosphate(2-) <=> myo-inositol + phosphate in the intracellular. 1D-myo-Inositol 1-phosphate phosphohydrolase (EC 3.1.3.25), encoded by THI_RS05545 [THI_1216] or THI_RS05690 [THI_1249].
- H2O + a 1-phosphatidyl-1D-myo-inositol <=> 1,2-diacyl-sn-glycerol + 1D-myo-inositol 1-phosphate(2-) in the intracellular. 1-Phosphatidyl-D-myo-inositol inositolphosphohydrolase (EC 3.1.4.3, 4.6.1.13), encoded by THI_RS14960 [THI_3248].
- CoA + 3-oxopropanoate + NAD(+) <=> NADH(2-) + CO(2) + acetyl-CoA(4-) in the intracellular. 3-Oxopropanoate:NAD+ oxidoreductase (decarboxylating, CoA-acetylating) (EC 1.2.1.-, 1.2.1.18, 1.2.1.27), encoded by THI_RS04355 [THI_0966].
- CO(2) + acetyl-CoA(4-) + NADPH <=> CoA + 3-oxopropanoate + NADP(+) in the intracellular. 3-Oxopropanoate:NADP+ oxidoreductase (decarboxylating, CoA-acetylating) (EC 1.2.1.-, 1.2.1.18), encoded by THI_RS04355 [THI_0966].

Subsystem: Inositol phosphate metabolism